Proteasomal Pup-dependent pathway in Tersicoccus phoenicis

Class: Protein degradation. Proteins placed by automatic annotation (unreviewed entries).

Other members. Genes: prcA (BKD30_04800, A0A1R1LFI3), prcB (BKD30_04805, A0A1R1LFI6), pup (BKD30_04810, A0A1R1LFJ3)
